Organism: Microlunatus kandeliicorticis. Proteins placed by automatic annotation (unreviewed entries).

Sub-pathway: D-glyceraldehyde 3-phosphate and beta-D-fructose 6-phosphate from D-ribose 5-phosphate and D-xylulose 5-phosphate (non-oxidative stage)
Step 2 of 3: transaldolase (EC 2.2.1.2). Genes: tal (FHX74_001881, A0A7W3P5U7)
  D-sedoheptulose 7-phosphate + D-glyceraldehyde 3-phosphate = D-erythrose 4-phosphate + beta-D-fructose 6-phosphate [RHEA:17053]

Sub-pathway: D-ribulose 5-phosphate from D-glucose 6-phosphate (oxidative stage)
Step 1 of 3: glucose-6-phosphate dehydrogenase (NADP(+)) (EC 1.1.1.49); glucose-6-phosphate dehydrogenase [NAD(P)(+)] (EC 1.1.1.363). Genes: zwf (FHX74_002058, A0A7W3ISI4), zwf (FHX74_002095, A0A7W3P5Y2)
  D-glucose 6-phosphate + NADP(+) = 6-phospho-D-glucono-1,5-lactone + NADPH + H(+) [RHEA:15841]
Step 2 of 3: 6-phosphogluconolactonase (EC 3.1.1.31). Genes: pgl (FHX74_001882, A0A7W3P5U0)
  6-phospho-D-glucono-1,5-lactone + H2O = 6-phospho-D-gluconate + H(+) [RHEA:12556]
Step 3 of 3: phosphogluconate dehydrogenase (NADP(+)-dependent, decarboxylating) (EC 1.1.1.44). Genes: FHX74_003823 (A0A7W3P7N5)
  6-phospho-D-gluconate + NADP(+) = D-ribulose 5-phosphate + CO2 + NADPH [RHEA:10116]

Pathway: pentose phosphate pathway (carbohydrate degradation) in Microlunatus kandeliicorticis.
